Fatty acids biosynthesis in Caldimonas brevitalea DSM 7029

Genome GCF_001017435.1 (Betaproteobacteria); 15 of 15 orthologous groups present.

- AccA, Acetyl-CoA carboxylase alpha subunit (COG0825; EC 6.4.1.2): AAW51_RS09905 (WP_047194486.1, 324 aa)
- AccB, Biotin carboxyl carrier protein (COG0511): AAW51_RS05280 (WP_047193760.1, 156 aa)
- AccC, Biotin carboxylase (COG0439; EC 6.3.4.14): AAW51_RS05275 (WP_047193759.1, 449 aa)
- AccD, Acetyl-CoA carboxylase beta subunit (COG0777; EC 6.4.1.2): AAW51_RS07960 (WP_047194180.1, 290 aa)
- FabD, Malonyl CoA-acyl carrier protein transacylase (COG0331; EC 2.3.1.39): AAW51_RS22290 (WP_047196361.1, 312 aa), AAW51_RS28130 (WP_083438278.1, 1007 aa)
- FabH, 3-oxoacyl-[acyl-carrier-protein] synthase III (COG0332; EC 2.3.1.41;EC 2.3.1.180): AAW51_RS14225 (WP_047195138.1, 334 aa), AAW51_RS22295 (WP_047196362.1, 329 aa)
- FabG, 3-oxoacyl-[acyl-carrier-protein] reductase (COG1028; EC 1.1.1.100): AAW51_RS00850 (WP_238947865.1, 259 aa), AAW51_RS03020 (WP_047197324.1, 251 aa), AAW51_RS03080 (WP_047193440.1, 2825 aa), AAW51_RS03095 (WP_053013286.1, 294 aa), AAW51_RS04370 (WP_047193618.1, 260 aa), AAW51_RS06585 (WP_047193968.1, 334 aa), AAW51_RS08285 (WP_047194221.1, 233 aa), AAW51_RS08905 (WP_047194329.1, 260 aa), AAW51_RS09725 (WP_047194454.1, 252 aa), AAW51_RS11935 (WP_047197699.1, 4175 aa), AAW51_RS12145 (WP_047194838.1, 257 aa), AAW51_RS12585 (WP_047194891.1, 239 aa), AAW51_RS13035 (WP_047194964.1, 263 aa), AAW51_RS13355 (WP_047195015.1, 283 aa), AAW51_RS13475 (WP_047195030.1, 252 aa), AAW51_RS13620 (WP_047195049.1, 3658 aa), AAW51_RS14285 (WP_047195144.1, 287 aa), AAW51_RS14480 (WP_047195171.1, 245 aa), AAW51_RS14540 (WP_047195179.1, 303 aa), AAW51_RS15335 (WP_047195299.1, 255 aa), AAW51_RS16960 (WP_047195546.1, 249 aa), AAW51_RS17000 (WP_047195552.1, 251 aa), AAW51_RS17720 (WP_047195658.1, 257 aa), AAW51_RS17975 (WP_047195696.1, 253 aa), AAW51_RS18870 (WP_047195842.1, 245 aa), AAW51_RS19030 (WP_047195865.1, 259 aa), AAW51_RS20640 (WP_238947655.1, 251 aa), AAW51_RS22285 (WP_047196360.1, 249 aa), AAW51_RS23385 (WP_047196538.1, 222 aa), AAW51_RS24155 (WP_047196665.1, 255 aa), AAW51_RS25195 (WP_238947693.1, 324 aa), AAW51_RS25415 (WP_047196854.1, 264 aa), AAW51_RS25500 (WP_047196867.1, 254 aa), AAW51_RS25675 (WP_047196892.1, 249 aa), AAW51_RS25990 (WP_083438592.1, 251 aa), AAW51_RS27305 (WP_047197139.1, 250 aa), AAW51_RS29465 (WP_047196345.1, 249 aa)
- FabA, 3-hydroxymyristoyl/3-hydroxydecanoyl-[acyl carrier protein] dehydratase (COG0764; EC 4.2.1.59): AAW51_RS11595 (WP_047194746.1, 146 aa), AAW51_RS16950 (WP_083438361.1, 129 aa), AAW51_RS16955 (WP_047195545.1, 168 aa), AAW51_RS30925 (WP_047198027.1, 106 aa)
- FabI, Enoyl-[acyl-carrier-protein] reductase (COG0623; EC 1.3.1.9): AAW51_RS13125 (WP_047194977.1, 260 aa), AAW51_RS15025 (WP_047195254.1, 261 aa)
- FabB, 3-oxoacyl-[acyl-carrier-protein] synthase (COG0304; EC 2.3.1.41): AAW51_RS14950 (WP_047195242.1, 342 aa), AAW51_RS16940 (WP_047195542.1, 422 aa), AAW51_RS16945 (WP_047195543.1, 368 aa), AAW51_RS18855 (WP_047195839.1, 394 aa), AAW51_RS22275 (WP_047196358.1, 414 aa)
- PaaJ, Acetyl-CoA acetyltransferase (COG0183; EC 2.3.1.9): AAW51_RS13010 (WP_047194959.1, 391 aa), AAW51_RS14485 (WP_047195172.1, 392 aa), AAW51_RS19245 (WP_047195898.1, 400 aa), AAW51_RS22585 (WP_047196410.1, 399 aa), AAW51_RS23395 (WP_047196539.1, 392 aa), AAW51_RS25595 (WP_047196878.1, 377 aa)
- FadB, 3-hydroxyacyl-CoA dehydrogenase (COG1250; EC 1.1.1.35): AAW51_RS12195 (WP_047194843.1, 695 aa), AAW51_RS13000 (WP_047194958.1, 697 aa), AAW51_RS19240 (WP_047195897.1, 516 aa), AAW51_RS22590 (WP_047196411.1, 794 aa)
- CaiD, Enoyl-CoA hydratase/carnithine racemase (COG1024; EC 4.2.1.17;EC 4.2.1.149): AAW51_RS02125 (WP_047193297.1, 271 aa), AAW51_RS02135 (WP_047193299.1, 272 aa), AAW51_RS02145 (WP_047193301.1, 271 aa), AAW51_RS02155 (WP_047193303.1, 262 aa), AAW51_RS11750 (WP_238947836.1, 313 aa), AAW51_RS12195 (WP_047194843.1, 695 aa), AAW51_RS13000 (WP_047194958.1, 697 aa), AAW51_RS14985 (WP_047195247.1, 370 aa), AAW51_RS15535 (WP_047195333.1, 259 aa), AAW51_RS20645 (WP_047196112.1, 276 aa), AAW51_RS22380 (WP_047196376.1, 262 aa), AAW51_RS22575 (WP_047196408.1, 254 aa), AAW51_RS22590 (WP_047196411.1, 794 aa), AAW51_RS23365 (WP_157360015.1, 259 aa)
- CaiA, Acyl-CoA dehydrogenase (COG1960; EC 1.3.99.-): AAW51_RS03775 (WP_047193544.1, 397 aa), AAW51_RS09590 (WP_047194432.1, 601 aa), AAW51_RS11725 (WP_047194770.1, 407 aa), AAW51_RS11735 (WP_047194772.1, 532 aa), AAW51_RS12900 (WP_047194941.1, 426 aa), AAW51_RS13020 (WP_047194961.1, 619 aa), AAW51_RS15560 (WP_047195337.1, 405 aa), AAW51_RS17710 (WP_047195656.1, 410 aa), AAW51_RS17725 (WP_047195659.1, 598 aa), AAW51_RS18960 (WP_047195853.1, 397 aa), AAW51_RS18965 (WP_047195854.1, 380 aa), AAW51_RS19250 (WP_047195899.1, 398 aa), AAW51_RS19255 (WP_047195900.1, 385 aa), AAW51_RS20575 (WP_238947652.1, 639 aa), AAW51_RS21730 (WP_047196277.1, 393 aa), AAW51_RS22600 (WP_047196413.1, 596 aa), AAW51_RS23380 (WP_047196537.1, 376 aa), AAW51_RS23410 (WP_047196541.1, 392 aa)
- AcpP, Acyl carrier protein (COG0236): AAW51_RS10340 (WP_047194553.1, 88 aa), AAW51_RS11920 (WP_083438240.1, 1083 aa), AAW51_RS13615 (WP_053013545.1, 1650 aa), AAW51_RS13620 (WP_047195049.1, 3658 aa), AAW51_RS13840 (WP_047195077.1, 2490 aa), AAW51_RS16935 (WP_047195541.1, 84 aa), AAW51_RS18810 (WP_047195832.1, 89 aa), AAW51_RS21160 (WP_238947928.1, 1290 aa), AAW51_RS22050 (WP_047196321.1, 85 aa), AAW51_RS22280 (WP_047196359.1, 79 aa), AAW51_RS25895 (WP_083438590.1, 1293 aa), AAW51_RS31160 (WP_083438332.1, 4319 aa)
